A KEGG organism pathway
Organism: Gordonia iterans (Prokaryotes > Bacteria > Actinomycetota > Gordonia)
Projected from a reference pathway through KEGG orthologs, so not all of it need apply to this organism.

## Reactions
Dolichyl phosphate D-mannose + [Protein]-L-serine => (Man)1 (Ser/Thr)1. Dolichyl phosphate D-mannose + [Protein]-L-serine <=> Dolichyl phosphate + G13027 (R07620, EC 2.4.1.109). Catalysed by dolichyl-phosphate-mannose-protein mannosyltransferase: C6V83_05410.

Name of this pathway: Mannose type O-glycan biosynthesis - Gordonia iterans
KEGG pathway git00515
Class: Metabolism > Glycan biosynthesis and metabolism

Biosynthesis of mammalian O-mannosyl glycans is initiated by the transfer of mannose from mannose-P-Dol to serine or threonine residue, followed by extensions with N-acetylglucosamine (GlcNAc) and galactose (Gal) to generate core M1, M2 and M3 glycans. Core M1 and M2 glycans can then be further attached by fucose residues, sialic acid terminals and sulfatded glucuroinc acid terminals. Core M3 glycan is involved in the synthesis of alpha-dystroglycan, a heavily glycosylated protein found in muscle and brain tissues. Core M3 glycan contains a tandem repeat of ribitol 5-phosphate (Rbo5P) and -alpha3-GlcA-beta3-Xyl- repeating structures. Defects of genes encoding core glycans and modified core M3 glycans are associated with various congenital diseases, such as muscular dystrophies caused by reduced O-mannosylation of alpha-dystroglycan in skeletal muscles.
